A KEGG organism pathway
Organism: Caulobacter segnis (Prokaryotes > Bacteria > Alphaproteobacteria > Caulobacter)
Derived from the reference map by orthology, which does not show that the pathway is active here.

Reactions:
  2-Oxo-2,3-dihydrofuran-5-acetate => 3-Oxoadipate. 2-Oxo-2,3-dihydrofuran-5-acetate + H2O <=> 3-Oxoadipate (R02991, EC 3.1.1.24). Catalysed by 3-oxoadipate enol-lactonase / 4-carboxymuconolactone decarboxylase: Cseg_2355.
  Cyclohexane-1-carboxylate => trans-4-Hydroxycyclohexanecarboxylate. Cyclohexane-1-carboxylate + 2 Reduced ferredoxin + Oxygen + 2 H+ <=> trans-4-Hydroxycyclohexanecarboxylate + 2 Oxidized ferredoxin + H2O (R13327, EC 1.14.15.40). Catalysed by 3-phenylpropionate/trans-cinnamate dioxygenase ferredoxin reductase component: Cseg_0159, Cseg_3012; ferredoxin, 2Fe-2S: Cseg_0160, Cseg_3028.
  2-Hydroxy-2,4-pentadienoate => 4-Hydroxy-2-oxopentanoate. 2-Hydroxy-2,4-pentadienoate + H2O <=> 4-Hydroxy-2-oxopentanoate (R02601, EC 4.2.1.80). Catalysed by 2-keto-4-pentenoate hydratase: Cseg_1571.
  3-Oxoadipyl-CoA => Succinyl-CoA + Acetyl-CoA. Succinyl-CoA + Acetyl-CoA <=> CoA + 3-Oxoadipyl-CoA (R00829, EC 2.3.1.16, 2.3.1.174). Catalysed by acetyl-CoA acyltransferase: Cseg_0226, Cseg_2368, Cseg_2529, Cseg_3584; 3-oxoadipyl-CoA thiolase: Cseg_1757.
  3,4-Dihydroxybenzoate => 3-Carboxy-cis,cis-muconate. 3,4-Dihydroxybenzoate + Oxygen <=> 3-Carboxy-cis,cis-muconate (R01631, EC 1.13.11.3). Catalysed by protocatechuate 3,4-dioxygenase, alpha subunit: Cseg_2353; protocatechuate 3,4-dioxygenase, beta subunit: Cseg_2352.
  3-Carboxy-cis,cis-muconate => 2-Carboxy-2,5-dihydro-5-oxofuran-2-acetate. 2-Carboxy-2,5-dihydro-5-oxofuran-2-acetate <=> 3-Carboxy-cis,cis-muconate (R03307, EC 5.5.1.2). Catalysed by 3-carboxy-cis,cis-muconate cycloisomerase: Cseg_2354.
  2-Carboxy-2,5-dihydro-5-oxofuran-2-acetate <=> 2-Oxo-2,3-dihydrofuran-5-acetate. 2-Carboxy-2,5-dihydro-5-oxofuran-2-acetate <=> 2-Oxo-2,3-dihydrofuran-5-acetate + CO2 (R03470, EC 4.1.1.44). Catalysed by 3-oxoadipate enol-lactonase / 4-carboxymuconolactone decarboxylase: Cseg_2355.
  4-Hydroxybenzoate <=> 3,4-Dihydroxybenzoate. 4-Hydroxybenzoate + Oxygen + NADPH + H+ <=> 3,4-Dihydroxybenzoate + NADP+ + H2O (R01298, EC 1.14.13.2). Catalysed by p-hydroxybenzoate 3-monooxygenase: Cseg_1759, Cseg_2348.
  3-Hydroxypimeloyl-CoA => 3-Oxopimeloyl-CoA. 3-Hydroxypimeloyl-CoA + NAD+ <=> 3-Oxopimeloyl-CoA + NADH + H+ (R05305, EC 1.1.1.35). Catalysed by 3-hydroxyacyl-CoA dehydrogenase: Cseg_0771.
  3-Oxopimeloyl-CoA => Glutaryl-CoA. 3-Oxopimeloyl-CoA + CoA <=> Glutaryl-CoA + Acetyl-CoA (R05586, EC 2.3.1.16). Catalysed by acetyl-CoA acyltransferase: Cseg_0226, Cseg_2368, Cseg_2529, Cseg_3584.
  (S)-3-Hydroxybutanoyl-CoA => Acetoacetyl-CoA. (S)-3-Hydroxybutanoyl-CoA + NADP+ <=> Acetoacetyl-CoA + NADPH + H+ (R01976, EC 1.1.1.157). Catalysed by 3-hydroxybutyryl-CoA dehydrogenase: Cseg_3668.
  Acetoacetyl-CoA => Acetyl-CoA. 2 Acetyl-CoA <=> CoA + Acetoacetyl-CoA (R00238, EC 2.3.1.16, 2.3.1.9). Catalysed by acetyl-CoA C-acetyltransferase: Cseg_0226, Cseg_2368, Cseg_2529, Cseg_3584, Cseg_0072, Cseg_0389, Cseg_0392, Cseg_0849, Cseg_1914, Cseg_2255, Cseg_3393.

Compounds on the reference map, across all species:
Pyruvate; Acetyl-CoA; Oxaloacetate; Acetaldehyde; Catechol; Succinyl-CoA; Phenol; 4-Hydroxybenzoate; Benzoate; 2,3-Dihydroxybenzoate; 3,4-Dihydroxybenzoate; Acetoacetyl-CoA; Benzoyl-CoA; Glutaryl-CoA; Hydroquinone; 3-Hydroxybenzoate; 2-Hydroxy-2,4-pentadienoate; 2,5-Dihydroxybenzoate; 2-Hydroxymuconate semialdehyde; 3-Oxoadipate; Crotonoyl-CoA; Pimeloyl-CoA; (S)-3-Hydroxybutanoyl-CoA; 3-Carboxy-cis,cis-muconate; 2-Carboxy-2,5-dihydro-5-oxofuran-2-acetate; Benzene; Resorcinol; 2-Maleylacetate; 3-Oxoadipyl-CoA; Glutaconyl-1-CoA; cis,cis-Muconate; 2-Hydroxymuconate; 4-Methoxybenzoate; Benzene-1,2,4-triol; 4-Hydroxybenzoyl-CoA; gamma-Oxalocrotonate; 2-Oxo-2,3-dihydrofuran-5-acetate; 4-Hydroxy-2-oxopentanoate; 2-Pyrone-4,6-dicarboxylate; 3-Hydroxy-cis,cis-muconate; cis-1,2-Dihydrobenzene-1,2-diol; 4-Carboxy-4-hydroxy-2-oxoadipate; (1E,3E)-4-Hydroxybuta-1,3-diene-1,2,4-tricarboxylate; (1E)-4-Oxobut-1-ene-1,2,4-tricarboxylate; 3-Carboxy-2-hydroxymuconate semialdehyde; 4-Carboxy-2-hydroxymuconate semialdehyde; 3-Carboxy-2,5-dihydro-5-oxofuran-2-acetate; 2-Hydroxy-2-hydropyrone-4,6-dicarboxylate; Parapyruvate; 4-Methylene-2-oxoglutarate; (1R,6S)-1,6-Dihydroxycyclohexa-2,4-diene-1-carboxylate; Cyclohexa-1,5-diene-1-carbonyl-CoA; 2-Aminobenzenesulfonate; 3-Sulfocatechol; 3-Hydroxypimeloyl-CoA; 3-Oxopimeloyl-CoA; 6-Carboxyhex-2-enoyl-CoA; 6-Hydroxycyclohex-1-ene-1-carbonyl-CoA; Cyclohexa-2,5-diene-1-carbonyl-CoA; Cyclohexa-1,4-diene-1-carbonyl-CoA; Cyclohex-1-ene-1-carbonyl-CoA; 2-Hydroxycyclohexane-1-carbonyl-CoA; 2-Oxocyclohexane-1-carbonyl-CoA; 6-Oxocyclohex-1-ene-1-carbonyl-CoA; Cyclohexane-1-carboxylate; Cyclohexane-1-carbonyl-CoA; 5-Carboxy-2-pentenoyl-CoA; (S)-5-Oxo-2,5-dihydrofuran-2-acetate; 3,4-Didehydroadipyl-CoA; 3,4-Didehydroadipyl-CoA semialdehyde; 2,3-Epoxy-2,3-dihydrobenzoyl-CoA; 2,6-Dihydroxybenzoate

The pathway described above: Benzoate degradation - Caulobacter segnis
KEGG pathway cse00362
Class: Metabolism > Xenobiotics biodegradation and metabolism
